Monobactam biosynthesis - Aneurinibacillus sp. XH2
KEGG pathway anx00261
Organism: Aneurinibacillus sp. XH2 (Prokaryotes > Bacteria > Bacilli > Aneurinibacillus)
Genes are placed on KEGG's reference pathway by orthology. The organism may not use every step.
Class: Metabolism > Biosynthesis of other secondary metabolites

Monobactams are beta-lactam antibiotics containing a monocyclic beta-lactam nucleus, which is structurally different from penicillin and cephalosporin core structures with another fused ring. This diagram shows biosynthesis of nocardicin A, a naturally occurring monobactam, via the pentapeptide formed by condensation of L-4-hydroxyphenylglycine (L-pHPG), L-arginine and L-serine. Other naturally occurring monobactams are also shown but the biosynthetic pathway is not yet fully characterized. Sulfazecin and other 3-aminomonobactamic acid derivatives are derived from serine or threonine, and tabtoxinine-beta-lactam is a phytotoxin. Aztreonam, a synthetic monobactam originally isolated as SQ 26,180 from Chromobacterium violaceum, is the first clinically used monobactam.

## Reactions
L-Aspartate => 4-Phospho-L-aspartate. ATP + L-Aspartate <=> ADP + 4-Phospho-L-aspartate (R00480, EC 2.7.2.4). Catalysed by aspartate kinase: ACH33_10330, ACH33_03795, ACH33_07550.
Sulfate => Adenylyl sulfate. ATP + Sulfate <=> Diphosphate + Adenylyl sulfate (R00529, EC 2.7.7.4). Catalysed by sulfate adenylyltransferase: sat (ACH33_15530).
Pyruvate + L-Aspartate 4-semialdehyde => (2S,4S)-4-Hydroxy-2,3,4,5-tetrahydrodipicolinate. L-Aspartate 4-semialdehyde + Pyruvate <=> (2S,4S)-4-Hydroxy-2,3,4,5-tetrahydrodipicolinate + H2O (R10147, EC 4.3.3.7). Catalysed by 4-hydroxy-tetrahydrodipicolinate synthase: ACH33_14105, ACH33_07555.
(2S,4S)-4-Hydroxy-2,3,4,5-tetrahydrodipicolinate => 2,3,4,5-Tetrahydrodipicolinate. 2,3,4,5-Tetrahydrodipicolinate + NAD+ + H2O <=> (2S,4S)-4-Hydroxy-2,3,4,5-tetrahydrodipicolinate + NADH + H+ (R04198, EC 1.17.1.8). Catalysed by 4-hydroxy-tetrahydrodipicolinate reductase: ACH33_12225.
(2S,4S)-4-Hydroxy-2,3,4,5-tetrahydrodipicolinate => 2,3,4,5-Tetrahydrodipicolinate. 2,3,4,5-Tetrahydrodipicolinate + NADP+ + H2O <=> (2S,4S)-4-Hydroxy-2,3,4,5-tetrahydrodipicolinate + NADPH + H+ (R04199, EC 1.17.1.8). Catalysed by 4-hydroxy-tetrahydrodipicolinate reductase: ACH33_12225.

## Other genes on the map
ACH33_07545: aspartate-semialdehyde dehydrogenase [K00133; EC 1.2.1.11]
